A KEGG organism pathway
Organism: Pseudomonas solani Sm006 (Prokaryotes > Bacteria > other Gammaproteobacteria > Pseudomonas)
The steps and any description are KEGG's general ones. This genome's genes are matched to them by orthology.

Interactions and regulation (reference wiring, genes placed by orthology)
- PSm6_32930 [MMAB] activates Cob(II)alamin by binding.

Genes
- metH (PSm6_01230): methionine synthase [K00548; EC 2.1.1.13]
- PSm6_32930: ATP--cobalamin adenosyltransferase [K00798; EC 2.5.1.17]

Compounds on the reference map, across all species
L-Methionine; Succinyl-CoA; Tetrahydrofolate; L-Homocysteine; Cobamide coenzyme; 5-Methyltetrahydrofolate; Cob(II)alamin; (R)-Methylmalonyl-CoA; Cyanocobalamin; [Methionine synthase]-cob(II)alamin; [Methionine synthase]-methylcob(III)alamin; Methylcobalamin; Hydroxocobalamin; [Methionine synthase]-cob(I)alamin

The pathway described above: Cobalamin transport and metabolism - Pseudomonas solani Sm006
KEGG pathway psoa04980
Class: Organismal Systems > Digestive system

Related pathways
- Cysteine and methionine metabolism; Valine, leucine and isoleucine degradation; One carbon pool by folate
